Organism: Marinobacterium iners DSM 11526. Proteins placed by automatic annotation (unreviewed entries).

Sub-pathway: UMP from uracil
Step 1 of 1: uracil phosphoribosyltransferase (EC 2.4.2.9). Genes: upp (SAMN02745729_10572, A0A1H4CN59)
  UMP + diphosphate = 5-phospho-alpha-D-ribose 1-diphosphate + uracil [RHEA:13017]

Pathway: UMP biosynthesis via salvage pathway (pyrimidine metabolism) in Marinobacterium iners DSM 11526.
